Organism: Alcanivorax nanhaiticus. Proteins placed by automatic annotation (unreviewed entries).

Sub-pathway: L-cysteine from L-serine
Step 1 of 2: serine O-acetyltransferase (EC 2.3.1.30). Genes: Y5S_01446 (A0A095TT31)
  L-serine + acetyl-CoA = O-acetyl-L-serine + CoA [RHEA:24560]
Step 2 of 2: cysteine synthase (EC 2.5.1.47). Genes: Y5S_00314 (A0A095SQ23), Y5S_00121 (A0A095SQ28)
  O-acetyl-L-serine + hydrogen sulfide = L-cysteine + acetate [RHEA:14829]

Pathway: L-cysteine biosynthesis (amino-acid biosynthesis) in Alcanivorax nanhaiticus.
